MapMan bin: Protein homeostasis > ubiquitin-proteasome system > ubiquitin-fold protein deconjugation > ubiquitin deconjugation > OTU deubiquitinase activities > deubiquitinase (OTU1)
Species: Triticum dicoccoides
Database: MapMan bin assignment (PLAZA 5.0)
Identifier: 19.2.3.1.2.1
Parent bin: Protein homeostasis > ubiquitin-proteasome system > ubiquitin-fold protein deconjugation > ubiquitin deconjugation > OTU deubiquitinase activities

Genes assigned to this bin (2):
- LOC119330489 (OVARIAN TUMOR DOMAIN-containing deubiquitinating enzyme 1-like)
- TRIDC7BG025610
